Pathway: Sulfur relay system - Microbulbifer aggregans
KEGG pathway micc04122
Organism: Microbulbifer aggregans (Prokaryotes > Bacteria > other Gammaproteobacteria > Microbulbifer)
The steps and any description are KEGG's general ones. This genome's genes are matched to them by orthology.
Class: Genetic Information Processing > Folding, sorting and degradation

Ubiquitin and ubiquitin-like proteins (Ubls) are signalling messengers that control many cellular functions, such as cell proliferation, apoptosis, and DNA repair. It is suggested that Ub-protein modification evolved from prokaryotic sulfurtransfer systems. Molybdenum cofactor (Moco) and thiamin are sulfur-containing cofactors whose biosynthesis includes a key sulfur transfer step that uses unique sulfur carrier proteins, MoaD and ThiS. Ubiquitin, MoaD, and ThiS are all structurally related proteins whose C-termini are activated through adenylation by homologous E1-like enzymes. s2T biosynthesis may share similar chemistry with Moco and thiamin synthesis. In Saccharomyces cerevisiae, Urm1 and Uba4 function as part of a ubl protein conjugation system, though they have sequence homology to bacterial sulfur-transfer enzymes and the ability to function in sulfur transfer.

## Interactions and regulation (reference wiring, genes placed by orthology)
- iscS activates rhdA/sseA.
- iscS activates tusA_2/tusA_1.
- tusA_2/tusA_1 activates dsrE.
- dsrE activates dsrF and tusE.
- tusE activates mnmA by binding.
- tusB activates dsrF.
- iscS activates thiI.

## Genes
- iscS (AUP74_01840): Cysteine desulfurase [K04487; EC 2.8.1.7]
- rhdA (AUP74_01170): Thiosulfate sulfurtransferase [K01011; EC 2.8.1.1, 2.8.1.2]
- sseA (AUP74_02697): 3-mercaptopyruvate sulfurtransferase [K01011; EC 2.8.1.1, 2.8.1.2]
- tusA_2 (AUP74_02123): Sulfurtransferase TusA [K04085; EC 2.8.1.-]
- tusA_1 (AUP74_00174): Sulfurtransferase TusA [K04085; EC 2.8.1.-]
- tusB (AUP74_02654): Protein TusB [K07237]
- dsrF (AUP74_02653): Intracellular sulfur oxidation protein DsrF [K07236]
- dsrE (AUP74_02652): Putative sulfurtransferase DsrE [K07235; EC 2.8.1.-]
- tusE (AUP74_02655): Sulfurtransferase TusE [K11179; EC 2.8.1.-]
- mnmA (AUP74_02589): tRNA-specific 2-thiouridylase MnmA [K00566; EC 2.8.1.13]
- thiI (AUP74_00727): tRNA sulfurtransferase [K03151; EC 2.8.1.4]
